# Pinene, camphor and geraniol degradation - Oceanobacillus iheyensis
KEGG pathway oih00907
Organism: Oceanobacillus iheyensis (Prokaryotes > Bacteria > Bacilli > Oceanobacillus)
Projected from a reference pathway through KEGG orthologs, so not all of it need apply to this organism.
Class: Metabolism > Metabolism of terpenoids and polyketides

Reactions:
3-Hydroxy-3-(4-methylpent-3-en-1-yl)glutaryl-CoA => 7-Methyl-3-oxo-6-octenoyl-CoA. 3-Hydroxy-3-(4-methylpent-3-en-1-yl)glutaryl-CoA <=> 7-Methyl-3-oxo-6-octenoyl-CoA + Acetate (R08090, EC 4.1.3.4). Catalysed by hydroxymethylglutaryl-CoA lyase: OB1343, OB3230.
7-Methyl-3-oxo-6-octenoyl-CoA => 5-Methylhex-4-enoyl-CoA. 7-Methyl-3-oxo-6-octenoyl-CoA + CoA <=> 5-Methylhex-4-enoyl-CoA + Acetyl-CoA (R08091, EC 2.3.1.16). Catalysed by acetyl-CoA acyltransferase: OB2672, OB2394.
5-Methyl-3-oxo-4-hexenoyl-CoA => 3-Methylcrotonyl-CoA. 5-Methyl-3-oxo-4-hexenoyl-CoA + CoA <=> 3-Methylcrotonyl-CoA + Acetyl-CoA (R08095, EC 2.3.1.16). Catalysed by acetyl-CoA acyltransferase: OB2672, OB2394.
